# Propanoate metabolism - Shewanella mesophila
KEGG pathway smes00640
Organism: Shewanella mesophila (Prokaryotes > Bacteria > other Gammaproteobacteria > Shewanella)
The steps and any description are KEGG's general ones. This genome's genes are matched to them by orthology.
Only part of this genome's gene assignments is listed here.
Class: Metabolism > Carbohydrate metabolism

## Methylcitrate cycle (module M00982, complete in this genome)
1) Oxaloacetate + Propanoyl-CoA <=> 2-Methylcitrate. 2-Methylcitrate + CoA <=> Propanoyl-CoA + Oxaloacetate + H2O (R00931, EC 2.3.3.5). Catalysed by 2-methylcitrate synthase: prpC (K0I73_08500).
2) 2-Methylcitrate => 2-Methyl-trans-aconitate. 2-Methylcitrate <=> 2-Methyl-trans-aconitate + H2O (R11263, EC 4.2.1.117). Catalysed by 2-methylcitrate dehydratase (2-methyl-trans-aconitate forming): acnD (K0I73_08505).
3) 2-Methyl-trans-aconitate <=> (Z)-But-2-ene-1,2,3-tricarboxylate (R11264, EC 5.3.3.-). Catalysed by 2-methylaconitate isomerase: prpF (K0I73_08510).
4) (Z)-But-2-ene-1,2,3-tricarboxylate <=> (2S,3R)-3-Hydroxybutane-1,2,3-tricarboxylate. (2S,3R)-3-Hydroxybutane-1,2,3-tricarboxylate <=> (Z)-But-2-ene-1,2,3-tricarboxylate + H2O (R04425, EC 4.2.1.99). Catalysed by aconitate hydratase 2 / 2-methylisocitrate dehydratase: acnB (K0I73_02230).
5) (2S,3R)-3-Hydroxybutane-1,2,3-tricarboxylate <=> Succinate. (2S,3R)-3-Hydroxybutane-1,2,3-tricarboxylate <=> Pyruvate + Succinate (R00409, EC 4.1.3.30). Catalysed by isocitrate/methylisocitrate lyase: aceA (K0I73_12905); methylisocitrate lyase: prpB (K0I73_08495).
6) Succinate => Fumarate. Quinone + Succinate <=> Hydroquinone + Fumarate (R02164, EC 1.3.5.1). Catalysed by succinate dehydrogenase flavoprotein subunit: sdhA (K0I73_07740); succinate dehydrogenase iron-sulfur subunit: K0I73_07745; succinate dehydrogenase cytochrome b subunit: sdhC (K0I73_07730); succinate dehydrogenase membrane anchor subunit: sdhD (K0I73_07735).
7) Fumarate => (S)-Malate. (S)-Malate <=> Fumarate + H2O (R01082, EC 4.2.1.2). Catalysed by fumarate hydratase, class I: K0I73_09800; fumarate hydratase, class II: K0I73_00310.
8) (S)-Malate => Oxaloacetate. (S)-Malate + NAD+ <=> Oxaloacetate + NADH + H+ (R00342, EC 1.1.1.37). Catalysed by malate dehydrogenase: mdh (K0I73_14800).

## Further reactions
  Propenoyl-CoA <=> 3-Hydroxypropionyl-CoA. 3-Hydroxypropionyl-CoA <=> Propenoyl-CoA + H2O (R03045, EC 4.2.1.17). Catalysed by 3-hydroxyacyl-CoA dehydrogenase / enoyl-CoA hydratase / 3-hydroxybutyryl-CoA epimerase: fadJ (K0I73_07175); 3-hydroxyacyl-CoA dehydrogenase / enoyl-CoA hydratase / 3-hydroxybutyryl-CoA epimerase / enoyl-CoA isomerase: fadB (K0I73_00085).
  3-Oxopropanoate => Acetyl-CoA. 3-Oxopropanoate + CoA + NAD+ <=> Acetyl-CoA + CO2 + NADH + H+ (R00705, EC 1.2.1.18, 1.2.1.27). Catalysed by malonate-semialdehyde dehydrogenase (acetylating) / methylmalonate-semialdehyde dehydrogenase: K0I73_07815, K0I73_14360.
  3-Oxopropanoate => Acetyl-CoA. 3-Oxopropanoate + CoA + NADP+ <=> Acetyl-CoA + CO2 + NADPH + H+ (R00706, EC 1.2.1.18). Catalysed by malonate-semialdehyde dehydrogenase (acetylating) / methylmalonate-semialdehyde dehydrogenase: K0I73_07815, K0I73_14360.
  Propanoyl-CoA <=> Propionyladenylate. Propionyladenylate + CoA <=> AMP + Propanoyl-CoA (R00926, EC 6.2.1.1, 6.2.1.17). Catalysed by acetyl-CoA synthetase: acs (K0I73_11505); propionyl-CoA synthetase: K0I73_06510.
  Propionyladenylate <=> Propanoate. ATP + Propanoate <=> Diphosphate + Propionyladenylate (R01354, EC 6.2.1.1, 6.2.1.17). Catalysed by acetyl-CoA synthetase: acs; propionyl-CoA synthetase: K0I73_06510.
  Propanoyl phosphate <=> Propanoyl-CoA. Propanoyl-CoA + Orthophosphate <=> Propanoyl phosphate + CoA (R00921, EC 2.3.1.8). Catalysed by phosphate acetyltransferase: pta (K0I73_07325).
  2-Oxobutanoate <=> Propanoyl-CoA. 2-Oxobutanoate + CoA <=> Propanoyl-CoA + Formate (R06987, EC 2.3.1.54). Catalysed by formate C-acetyltransferase: pflB (K0I73_07345).
  Thiamin diphosphate + 2-Oxobutanoate => 2-(alpha-Hydroxypropyl)thiamine diphosphate. 2-Oxobutanoate + Thiamin diphosphate <=> 2-(alpha-Hydroxypropyl)thiamine diphosphate + CO2 (R10996, EC 1.2.4.4). Catalysed by 2-oxoisovalerate dehydrogenase E1 component subunit alpha: K0I73_09705; 2-oxoisovalerate dehydrogenase E1 component subunit beta: K0I73_09700.
  2-(alpha-Hydroxypropyl)thiamine diphosphate + Enzyme N6-(lipoyl)lysine <=> Enzyme N6-(S-propyldihydrolipoyl)lysine + Thiamin diphosphate (R10997, EC 1.2.4.4). Catalysed by 2-oxoisovalerate dehydrogenase E1 component subunit alpha: K0I73_09705; 2-oxoisovalerate dehydrogenase E1 component subunit beta: K0I73_09700.
  Enzyme N6-(S-propyldihydrolipoyl)lysine => Enzyme N6-(dihydrolipoyl)lysine + Propanoyl-CoA. Propanoyl-CoA + Enzyme N6-(dihydrolipoyl)lysine <=> CoA + Enzyme N6-(S-propyldihydrolipoyl)lysine (R10998, EC 2.3.1.168). Catalysed by 2-oxoisovalerate dehydrogenase E2 component (dihydrolipoyl transacylase): K0I73_09695.
  Enzyme N6-(dihydrolipoyl)lysine => Enzyme N6-(lipoyl)lysine. Enzyme N6-(dihydrolipoyl)lysine + NAD+ <=> Enzyme N6-(lipoyl)lysine + NADH + H+ (R07618, EC 1.8.1.4). Catalysed by dihydrolipoyl dehydrogenase: lpdA (K0I73_02205).
  Propanoate <=> Propanoyl phosphate. ATP + Propanoate <=> ADP + Propanoyl phosphate (R01353, EC 2.7.2.1). Catalysed by acetate kinase: ackA (K0I73_07330).
  3-Oxopropanoate <=> beta-Alanine. L-Alanine + 3-Oxopropanoate <=> Pyruvate + beta-Alanine (R00907, EC 2.6.1.18). Catalysed by beta-alanine--pyruvate transaminase: K0I73_14355.
  beta-Alanine <=> 3-Oxopropanoate. beta-Alanine + 2-Oxoglutarate <=> 3-Oxopropanoate + L-Glutamate (R00908, EC 2.6.1.19). Catalysed by 4-aminobutyrate aminotransferase / (S)-3-amino-2-methylpropionate transaminase / 5-aminovalerate transaminase: gabT (K0I73_16035).
  Acetyl-CoA => Malonyl-CoA. ATP + Acetyl-CoA + HCO3- <=> ADP + Orthophosphate + Malonyl-CoA (R00742, EC 6.4.1.2). Catalysed by acetyl-CoA carboxylase, biotin carboxylase subunit: accC (K0I73_02535); acetyl-CoA carboxylase biotin carboxyl carrier protein: accB (K0I73_02540).
  (S)-Methylmalonate semialdehyde => Propanoyl-CoA. (S)-Methylmalonate semialdehyde + CoA + NAD+ <=> Propanoyl-CoA + CO2 + NADH + H+ (R00935, EC 1.2.1.27). Catalysed by malonate-semialdehyde dehydrogenase (acetylating) / methylmalonate-semialdehyde dehydrogenase: K0I73_07815, K0I73_14360.
  Succinate <=> Succinyl-CoA. ATP + Succinate + CoA <=> ADP + Orthophosphate + Succinyl-CoA (R00405, EC 6.2.1.5). Catalysed by succinyl-CoA synthetase alpha subunit: sucD (K0I73_07765); succinyl-CoA synthetase beta subunit: sucC (K0I73_07760).
  Methylglyoxal => Hydroxyacetone. Methylglyoxal + NADPH + H+ <=> Hydroxyacetone + NADP+ (R02528, EC 1.1.1.-). Catalysed by NADP-dependent alcohol dehydrogenase: K0I73_00315.

## Modules complete in this genome
  Methylcitrate cycle (M00982)
